Propanoate degradation in Cuniculiplasma divulgatum

Class: Organic acid metabolism. Proteins placed by automatic annotation (unreviewed entries).

Member: methylisocitrate lyase (EC 4.1.3.30). Genes: CPM_1494 (A0A1R4A8J9)
  (2S,3R)-3-hydroxybutane-1,2,3-tricarboxylate = pyruvate + succinate [RHEA:16809]
